TRNA-queuosine biosynthesis in Rubritalea profundi

Class: tRNA modification. Proteins placed by automatic annotation (unreviewed entries).

Member: tRNA-guanosine(34) preQ1 transglycosylase (EC 2.4.2.29). Genes: tgt (BSZ32_05050, A0A2S7U021)
  7-aminomethyl-7-carbaguanine + guanosine(34) in tRNA = 7-aminomethyl-7-carbaguanosine(34) in tRNA + guanine [RHEA:24104]
Member: S-adenosylmethionine:tRNA ribosyltransferase-isomerase (EC 2.4.99.17). Genes: queA (BSZ32_05160, A0A2S7TYX6)
  7-aminomethyl-7-carbaguanosine(34) in tRNA + S-adenosyl-L-methionine = epoxyqueuosine(34) in tRNA + adenine + L-methionine + 2 H(+) [RHEA:32155]
